Organism: Spirodela polyrhiza
Source: MapMan bin assignment (PLAZA 5.0)

Genes assigned to this bin (1):
- Spipo8G0049800

MapMan bin: RNA processing > organelle machinery > RNA modification > C-to-U RNA editing > RNA editing co-factor (WTG1)
Identifier: 16.11.3.3.5
Parent bin: RNA processing > organelle machinery > RNA modification > C-to-U RNA editing
